Organism: Prolixibacter bellariivorans. Proteins placed by automatic annotation (unreviewed entries).

Sub-pathway: L-tryptophan from chorismate
Step 2 of 5: anthranilate phosphoribosyltransferase (EC 2.4.2.18). Genes: trpD (PbJCM13498_18440, A0A5M4AZB1)
  N-(5-phospho-beta-D-ribosyl)anthranilate + diphosphate = 5-phospho-alpha-D-ribose 1-diphosphate + anthranilate [RHEA:11768]
Step 3 of 5: phosphoribosylanthranilate isomerase (EC 5.3.1.24). Genes: trpF (PbJCM13498_18420, A0A5M4AYK8)
  N-(5-phospho-beta-D-ribosyl)anthranilate = 1-(2-carboxyphenylamino)-1-deoxy-D-ribulose 5-phosphate [RHEA:21540]
Step 4 of 5: indole-3-glycerol-phosphate synthase (EC 4.1.1.48). Genes: trpC (PbJCM13498_18430, A0A5M4AYM1)
  1-(2-carboxyphenylamino)-1-deoxy-D-ribulose 5-phosphate + H(+) = (1S,2R)-1-C-(indol-3-yl)glycerol 3-phosphate + CO2 + H2O [RHEA:23476]
Step 5 of 5: tryptophan synthase (EC 4.2.1.20). Genes: trpB-2 (PbJCM13498_00800, A0A5M4AUW2), trpB (PbJCM13498_18410, A0A5M4AZ30), trpA (PbJCM13498_18400, A0A5M4AZZ0)
  (1S,2R)-1-C-(indol-3-yl)glycerol 3-phosphate + L-serine = D-glyceraldehyde 3-phosphate + L-tryptophan + H2O [RHEA:10532]

Pathway: L-tryptophan biosynthesis (amino-acid biosynthesis) in Prolixibacter bellariivorans.
